L-lysine degradation via saccharopine pathway in Hymenobacter taeanensis

Class: Amino-acid degradation. Proteins placed by automatic annotation (unreviewed entries).

Sub-pathway: glutaryl-CoA from L-lysine
Step 6 of 6: dihydrolipoyllysine-residue succinyltransferase (EC 2.3.1.61). Genes: odhB (HMJ29_05535, A0A6M6BDV4)
  N(6)-[(R)-dihydrolipoyl]-L-lysyl-[protein] + succinyl-CoA = N(6)-[(R)-S(8)-succinyldihydrolipoyl]-L-lysyl-[protein] + CoA [RHEA:15213]
